Organism: Bifidobacterium tsurumiense. Proteins placed by automatic annotation (unreviewed entries).

Member: ribonucleoside-diphosphate reductase (EC 1.17.4.1). Genes: BITS_0238 (A0A087ECQ5), BITS_0239 (A0A087ECQ6)
  a 2'-deoxyribonucleoside 5'-diphosphate + [thioredoxin]-disulfide + H2O = a ribonucleoside 5'-diphosphate + [thioredoxin]-dithiol [RHEA:23252]

Pathway: DNA replication (genetic information processing) in Bifidobacterium tsurumiense.
